# RNA processing > RNA modification > tRNA maturation > A-to-I RNA editing > TAD2-TAD3 tRNA adenosine deaminase complex > component TAD3

Organism: Oryza sativa Japonica Group
Source: MapMan bin assignment (MapMan store resource 541)

Genes assigned to this bin (1):
- LOC4346442 (tRNA-specific adenosine deaminase TAD3)

Identifier: 16.2.4.10.2.2
Parent bin: RNA processing > RNA modification > tRNA maturation > A-to-I RNA editing > TAD2-TAD3 tRNA adenosine deaminase complex
